Pathway: Lysine degradation - Nicoliella spurrieriana
KEGG pathway lbe00310
Organism: Nicoliella spurrieriana (Prokaryotes > Bacteria > Bacilli > Nicoliella)
The steps and any description are KEGG's general ones. This genome's genes are matched to them by orthology.
Class: Metabolism > Amino acid metabolism

[Reactions]
- 5-Aminopentanoate <=> 5-Oxopentanoate. 5-Aminopentanoate + 2-Oxoglutarate <=> 5-Oxopentanoate + L-Glutamate (R02274, EC 2.6.1.48). Catalysed by 4-aminobutyrate aminotransferase / (S)-3-amino-2-methylpropionate transaminase / 5-aminovalerate transaminase: MOO44_01560.
- Acetoacetyl-CoA => Acetyl-CoA. 2 Acetyl-CoA <=> CoA + Acetoacetyl-CoA (R00238, EC 2.3.1.9). Catalysed by acetyl-CoA C-acetyltransferase: MOO44_03210.
